Acylcarnitine Undeca-3,5-dienoylcarnitine (SMP0123975)

Organism: Homo sapiens
Category: Metabolic

Reactions among these elements:
1. Malonyl-CoA => Acetyl-CoA + Carbon dioxide; catalyst: Malonyl-CoA decarboxylase, mitochondrial (MLYCD)
2. Acetyl-CoA + L-Carnitine <=> L-Acetylcarnitine + Coenzyme A; catalyst: Carnitine O-acetyltransferase (CRAT)
3. L-Acetylcarnitine + L-Carnitine => Acetyl-CoA + Coenzyme A; catalyst: Carnitine O-acetyltransferase (CRAT)
4. Acetyl-CoA => Malonyl-CoA; catalyst: Acetyl-CoA carboxylase 1 (ACACA)

Proteins:
Carnitine O-palmitoyltransferase 1, liver isoform (CPT1A, P50416); Long-chain fatty acid transport protein 1 (SLC27A1, Q6PCB7); Mitochondrial carnitine/acylcarnitine carrier protein (SLC25A20, O43772); Long-chain-fatty-acid--CoA ligase 1 (ACSL1, P33121); Acetyl-CoA carboxylase 1 (ACACA, Q13085); Malonyl-CoA decarboxylase, mitochondrial (MLYCD, O95822); Carnitine O-palmitoyltransferase 2, mitochondrial (CPT2, P23786); Carnitine O-acetyltransferase (CRAT, P43155); Transporter

Genes in the diagram:
SLC22A5

Compounds and other labels in the diagram:
Acetyl-CoA; Adenosine monophosphate; Adenosine triphosphate; Biotin; Carbon dioxide; Coenzyme A; Fatty Acids; L-Acetylcarnitine; L-Carnitine; Magnesium; Malonyl-CoA; Manganese; Pyrophosphate

Summary:
Undeca-3,5-dienoylcarnitine is an acylcarnitine. The general role of acylcarnitines is to transport acyl-groups, organic acids and fatty acids, from the cytoplasm into the mitochondria so that they can be broken down to produce energy. As part of this process, undeca-3,5-dienoic acid is first transported into the cell via the long-chain fatty acid transport protein 1 (FATP1). Once inside the cell it undergoes a reaction to form an acyl-CoA derivative called undeca-3,5-dienoyl-CoA. This reaction is facilitated by the long-chain fatty-acid CoA ligase 1 protein, which adds a CoA moiety to appropriate acyl groups. Many acyl-CoA groups will then further react with other zwitterionic compounds such as carnitine (to form acylcarnitines) and amino acids (to form acyl amides). The carnitine needed to form acylcarnitines inside the cell is transported into the cell by the organic cation/carnitine transporter 2. In forming an acylcarnitine derivative, undeca-3,5-dienoyl-CoA reacts with L-carnitine to form undeca-3,5-dienoylcarnitine. This reaction is catalyzed by carnitine O-palmitoyltransferase. This enzyme resides in the mitochondrial outer membrane. While this reaction takes place, the undeca-3,5-dienoylcarnitine is moved into the mitochondrial intermembrane space. Following the reaction, the newly synthesized acylcarnitine is transported into the mitochondrial matrix by a mitochondrial carnitine/acylcarnitine carrier protein found in the mitochondrial inner membrane. Once in the matrix, undeca-3,5-dienoylcarnitine can react with the carnitine O-palmitoyltransferase 2 enzyme found in the mitochondrial inner membrane to once again form undeca-3,5-dienoyl-CoA and L-carnitine. Undeca-3,5-dienoyl-CoA then enters into the mitochondrial beta-oxidation pathway to form aceytl-CoA. Acetyl-CoA can go on to enter the TCA cycle, or it can react with L-carnitine to form L-acetylcarnitine in a reaction catalyzed by Carnitine O-acetyltransferase. This reaction can occur in both directions, and L-acetylcarnitine and CoA can react to form acetyl-CoA and L-carnitine in certain circumstances. Finally, acetyl-CoA in the cytosol can be catalyzed by acetyl-CoA carboxylase 1 to form malonyl-CoA, which inhibits the action of carnitine O-palmitoyltransferase 1, thereby preventing undeca-3,5-dienoylcarnitine from forming and thereby preventing it from being transported into the mitochondria.

References:
PMID 1607358, PMID 8584017, PMID 14702039, PMID 12189492, PMID 7892212